Galactose metabolism in Aeromonas molluscorum 848

Class: Carbohydrate metabolism. Proteins placed by automatic annotation (unreviewed entries).

Member: galactokinase (EC 2.7.1.6). Genes: galK (G113_00245, R1FBI2)
  alpha-D-galactose + ATP = alpha-D-galactose 1-phosphate + ADP + H(+) [RHEA:13553]
Member: UDP-glucose--hexose-1-phosphate uridylyltransferase (EC 2.7.7.12). Genes: G113_00250 (R1HF74)
  alpha-D-galactose 1-phosphate + UDP-alpha-D-glucose = alpha-D-glucose 1-phosphate + UDP-alpha-D-galactose [RHEA:13989]
Member: UDP-glucose 4-epimerase (EC 5.1.3.2). Genes: G113_06854 (R1F7X5), G113_00255 (R1H053)
  UDP-alpha-D-glucose = UDP-alpha-D-galactose [RHEA:22168]
